A KEGG organism pathway
Organism: Candidatus Nitrosocosmicus franklandianus (Prokaryotes > Archaea > Nitrososphaerota > Nitrosocosmicus)
Derived from the reference map by orthology, which does not show that the pathway is active here.

Reaction sequence 1
1) Carbamoyl phosphate + L-Ornithine => L-Citrulline. Carbamoyl phosphate + L-Ornithine <=> Orthophosphate + L-Citrulline (R01398, EC 2.1.3.3). Catalysed by ornithine carbamoyltransferase: argF (NFRAN_0720).
2) L-Citrulline + L-Aspartate => N-(L-Arginino)succinate. ATP + L-Citrulline + L-Aspartate <=> AMP + Diphosphate + N-(L-Arginino)succinate (R01954, EC 6.3.4.5). Catalysed by argininosuccinate synthase: argG (NFRAN_2982).
3) N-(L-Arginino)succinate => L-Arginine + Fumarate. N-(L-Arginino)succinate <=> Fumarate + L-Arginine (R01086, EC 4.3.2.1). Catalysed by argininosuccinate lyase: argH (NFRAN_1909).

Reaction sequence 2 (genes listed for only part of it)
1) Ammonia => L-Glutamine. ATP + L-Glutamate + Ammonia <=> ADP + Orthophosphate + L-Glutamine (R00253, EC 6.3.1.2). Catalysed by glutamine synthetase: glnA (NFRAN_2285), glnA (NFRAN_1576).
2) L-Glutamine => Carbamoyl phosphate. 2 ATP + L-Glutamine + HCO3- + H2O <=> 2 ADP + Orthophosphate + L-Glutamate + Carbamoyl phosphate (R00575, EC 6.3.5.5). Catalysed by carbamoyl-phosphate synthase large subunit: NFRAN_0023, NFRAN_0026, carB (NFRAN_0406); carbamoyl-phosphate synthase small subunit: carA (NFRAN_0407).
3) Carbamoyl phosphate => L-Citrulline. Reaction R01398 (argF), as in step 1 of reaction sequence 1.
4) L-Citrulline => N-(L-Arginino)succinate. Reaction R01954 (argG), as in step 2 of reaction sequence 1.
5) N-(L-Arginino)succinate => L-Arginine. Reaction R01086 (argH), as in step 3 of reaction sequence 1.
6) L-Arginine => CO2 + Ammonia. Reaction R13308. No gene is listed for this step.

Reaction sequence 3 (genes listed for only part of it)
1) L-Glutamate => LysW-L-glutamate. Reaction R10929. No gene is listed for this step.
2) LysW-L-glutamate => LysW-L-glutamyl 5-phosphate. LysW-L-glutamate + ATP <=> LysW-L-glutamyl 5-phosphate + ADP (R10930, EC 2.7.2.19). Catalysed by [amino group carrier protein]-L-2-aminoadipate/L-glutamate 6-kinase: lysZ (NFRAN_2985).
3) LysW-L-glutamyl 5-phosphate => LysW-L-glutamate 5-semialdehyde. LysW-L-glutamyl 5-phosphate + NADPH + H+ <=> LysW-L-glutamate 5-semialdehyde + NADP+ + Orthophosphate (R10931, EC 1.2.1.106). Catalysed by [amino group carrier protein]-6-phospho-L-2-aminoadipate/5-phospho-L-glutamate reductase: lysY (NFRAN_2984).
4) LysW-L-glutamate 5-semialdehyde => LysW-L-ornithine. LysW-L-glutamate 5-semialdehyde + L-Glutamate <=> LysW-L-ornithine + 2-Oxoglutarate (R10932, EC 2.6.1.-). Catalysed by [amino-group carrier protein]-gamma-(L-lysyl/L-ornithyl)-L-glutamate aminotransferase: argD (NFRAN_2986).
5) LysW-L-ornithine => L-Ornithine. LysW-L-ornithine + H2O <=> L-Ornithine + alpha-Aminoadipate carrier protein LysW (R10933, EC 3.5.1.132). Catalysed by [amino group carrier protein]-lysine/ornithine hydrolase: dapE (NFRAN_2991).

Further reactions
  L-Glutamate <=> Ammonia. L-Glutamate + NAD+ + H2O <=> 2-Oxoglutarate + Ammonia + NADH + H+ (R00243, EC 1.4.1.3). Catalysed by glutamate dehydrogenase (NAD(P)+): gluD (NFRAN_2053).
  L-Glutamate <=> Ammonia. L-Glutamate + NADP+ + H2O <=> 2-Oxoglutarate + Ammonia + NADPH + H+ (R00248, EC 1.4.1.3). Catalysed by glutamate dehydrogenase (NAD(P)+): gluD.
  L-Glutamine => Ammonia. L-Glutamine + H2O <=> L-Glutamate + Ammonia (R00256, EC 6.3.5.5). Catalysed by carbamoyl-phosphate synthase large subunit: NFRAN_0023, NFRAN_0026, carB; carbamoyl-phosphate synthase small subunit: carA.
  Urea => Ammonia + HCO3-. Urea + 2 H2O <=> HCO3- + 2 Ammonia (R13420, EC 3.5.1.5). Catalysed by urease subunit alpha: ureC (NFRAN_1489); urease subunit beta: ureB (NFRAN_1490); urease subunit gamma: ureA (NFRAN_1491).
  2-Oxoglutarate => L-Glutamate. L-Alanine + 2-Oxoglutarate <=> Pyruvate + L-Glutamate (R00258, EC 2.6.1.2). Catalysed by alanine-synthesizing transaminase: alaA (NFRAN_2225).
  2-Oxoglutarate => L-Glutamate. L-Aspartate + 2-Oxoglutarate <=> Oxaloacetate + L-Glutamate (R00355, EC 2.6.1.1). Catalysed by aspartate aminotransferase: aspC (NFRAN_0118).

Other genes on the map
  NFRAN_2989: conserved protein of unknown function [K05826]

Name of this pathway: Arginine biosynthesis - Candidatus Nitrosocosmicus franklandianus
KEGG pathway nfn00220
Class: Metabolism > Amino acid metabolism

Modules complete in this genome
  Arginine biosynthesis, ornithine => arginine (M00844)
